UMP biosynthesis via salvage pathway in Exiguobacterium oxidotolerans

Class: Pyrimidine metabolism. Proteins placed by automatic annotation (unreviewed entries).

Sub-pathway: UMP from uracil
Step 1 of 1: uracil phosphoribosyltransferase (EC 2.4.2.9). Genes: upp (EXIGUO9Y_260017, A0A653I9F7)
  UMP + diphosphate = 5-phospho-alpha-D-ribose 1-diphosphate + uracil [RHEA:13017]

Sub-pathway: UMP from uridine
Step 1 of 1: uridine/cytidine kinase (EC 2.7.1.48). Genes: udk (EXIGUO9Y_270311, A0A653IBC6)
  uridine + ATP = UMP + ADP + H(+) [RHEA:16825]
  cytidine + ATP = CMP + ADP + H(+) [RHEA:24674]
